1926276.3 (emmamglass/ProbioticsAndWomensHealth): Chloroalkane and chloroalkene degradation
Organism: Actinomyces culturomici
5 reactions and 6 genes.
The model file names no subsystems; reactions are grouped by the subsystem or pathway that their identifiers have in BiGG, VMH, KEGG or MetaCyc, so a group may be only a fragment of its pathway.
The model names genes by KEGG entries, such as malk:MalAC0309_0109. These are probably homologs, not this organism's own genes.

1. Formaldehyde dehydrogenase, EC 1.2.1.46
   Formaldehyde + H2O + NAD <-> NADH + Formate + 2 H+  (cytosol)
   Genes: malk:MalAC0309_0109

2. cis-1,3-Dichloropropene chlorohydrolase, EC 3.8.1.5
   cis-1,3-Dichloropropene + H2O <-> H+ + Cl- + cis-3-Chloro-2-propene-1-ol  (cytosol)
   Genes: dia:Dtpsy_1592

3. 1,2-Dichloroethane halidohydrolase, EC 3.8.1.5
   Dutch liquid + H2O <-> 2-Chloroethanol + H+ + Cl-  (cytosol)
   Genes: dia:Dtpsy_1592

4. trans-1,3-Dichloropropene chlorohydrolase, EC 3.8.1.5
   trans-1,3-Dichloropropene + H2O <-> trans-3-Chloro-2-propene-1-ol + H+ + Cl-  (cytosol)
   Genes: dia:Dtpsy_1592

5. cis-3-Chloro-2-propene-1-ol:NAD+ oxidoreductase, EC 1.1.1.1
   cis-3-Chloro-2-propene-1-ol + NAD <-> cis-3-Chloroallyl aldehyde + NADH + H+  (cytosol)
   Genes: kra:Krad_2224 or paus:NCTC13651_01146 or gvi:gll4111 or celh:GXP71_01670

Genes: kra:Krad_2224, paus:NCTC13651_01146, gvi:gll4111, celh:GXP71_01670, malk:MalAC0309_0109, dia:Dtpsy_1592